# Cell cycle organisation > cell cycle control > cyclin-dependent regulation > cyclin-dependent protein kinase complex

Organism: Medicago truncatula
Source: MapMan bin assignment (PLAZA 5.0)

Cell cycle organisation > cell cycle control > cyclin-dependent regulation > cyclin-dependent protein kinase complex > catalytic component CDKA (2):
- Medtr4g094430
- Medtr2g032060

Cell cycle organisation > cell cycle control > cyclin-dependent regulation > cyclin-dependent protein kinase complex > catalytic component CDKB (2):
- Medtr1g075610
- Medtr4g007750

Cell cycle organisation > cell cycle control > cyclin-dependent regulation > cyclin-dependent protein kinase complex > catalytic component CDKC (2):
Medtr3g040520, Medtr3g040810

Cell cycle organisation > cell cycle control > cyclin-dependent regulation > cyclin-dependent protein kinase complex > catalytic component CDKD (2):
Medtr6g080470 Medtr3g054080

Cell cycle organisation > cell cycle control > cyclin-dependent regulation > cyclin-dependent protein kinase complex > catalytic component CDKE (1):
- Medtr3g096960

Cell cycle organisation > cell cycle control > cyclin-dependent regulation > cyclin-dependent protein kinase complex > catalytic component CDKF (2):
- Medtr6g087920
- Medtr8g103240

Cell cycle organisation > cell cycle control > cyclin-dependent regulation > cyclin-dependent protein kinase complex > catalytic component CDKG (3):
Medtr3g085650, Medtr4g103810, Medtr8g080190

Cell cycle organisation > cell cycle control > cyclin-dependent regulation > cyclin-dependent protein kinase complex > scaffolding component CKS (1):
Medtr4g057040

Identifier: 13.1.1.2
Parent bin: Cell cycle organisation > cell cycle control > cyclin-dependent regulation
Child terms with annotated genes: Cell cycle organisation > cell cycle control > cyclin-dependent regulation > cyclin-dependent protein kinase complex > catalytic component CDKA (2); Cell cycle organisation > cell cycle control > cyclin-dependent regulation > cyclin-dependent protein kinase complex > catalytic component CDKB (2); Cell cycle organisation > cell cycle control > cyclin-dependent regulation > cyclin-dependent protein kinase complex > catalytic component CDKC (2); Cell cycle organisation > cell cycle control > cyclin-dependent regulation > cyclin-dependent protein kinase complex > catalytic component CDKD (2); Cell cycle organisation > cell cycle control > cyclin-dependent regulation > cyclin-dependent protein kinase complex > catalytic component CDKE (1); Cell cycle organisation > cell cycle control > cyclin-dependent regulation > cyclin-dependent protein kinase complex > catalytic component CDKF (2); Cell cycle organisation > cell cycle control > cyclin-dependent regulation > cyclin-dependent protein kinase complex > catalytic component CDKG (3); Cell cycle organisation > cell cycle control > cyclin-dependent regulation > cyclin-dependent protein kinase complex > scaffolding component CKS (1)
